Organism: Bacteroides sp. 4_1_36
Category: Metabolite Pathway / Metabolic
Propagated by homology from SMP0002103

## Summary
The degradation of of adenosine nucleotides starts with AMP reacting with water through a nucleoside monophosphate phosphatase results in the release of phosphate and a adenosine. Adenosine reacts with water and hydrogen ion through an adenosine deaminase resulting in the release of ammonium and a inosine. Inosine reacts with phosphate through a inosine phosphorylase resulting in the release of an alpha-D-ribose-1-phosphate and an hypoxanthine. Hypoxanthine reacts with a water molecule and a NAD molecule through an hypoxanthine hydroxylase resulting in the release of an hydrogen ion, an NADH and a xanthine. Xanthine in turn is degraded by reacting with a water molecule and a NAD through xanthine NAD oxidoreductase resulting in the release of NADH, a hydrogen ion and urate.

## Proteins
1,4-Alpha-Glucan branching enzyme; Alkaline phosphatase; uridine phosphorylase; Oxidoreductase

## Genes in the diagram
DXB40_08625, DXB40_00215, DXB40_05030, DXB40_17280, DXB40_10120, DXB40_15110, rnfD

## Compounds and other labels in the diagram
Acetylhomoserine; Adenosine; Adenosine monophosphate; Ammonium; Hydrogen Ion; Hypoxanthine; Inosine; NAD; NADH; NAD  H+; Phosphate; Ribose 1-phosphate; Uric acid; Water; Xanthine

Pathway: Adenosine Nucleotides Degradation (SMP0500626)